Organism: Candidatus Organicella extenuata, genome GCA_030867835.1 (Verrucomicrobiota); 20 of 33 orthologous groups of one pathway present.

- RplB, Ribosomal protein L2 (COG0090): QTO32_00805 (WMI30442.1, 290 aa)
- RplC, Ribosomal protein L3 (COG0087): QTO32_00790 (WMI30439.1, 203 aa)
- RplD, Ribosomal protein L4 (COG0088): QTO32_00795 (WMI30440.1, 210 aa)
- RplE, Ribosomal protein L5 (COG0094): QTO32_00845 (WMI30450.1, 185 aa)
- RplF, Ribosomal protein L6P/L9E (COG0097): QTO32_00860 (WMI30453.1, 175 aa)
- RplK, Ribosomal protein L11 (COG0080): QTO32_00745 (WMI30430.1, 133 aa)
- RplL, Ribosomal protein L7/L12 (COG0222): QTO32_00755 (WMI30432.1, 125 aa)
- RplM, Ribosomal protein L13 (COG0102): QTO32_00615 (WMI30413.1, 147 aa)
- RplN, Ribosomal protein L14 (COG0093): QTO32_00835 (WMI30448.1, 121 aa)
- RplP, Ribosomal protein L16/L10AE (COG0197): QTO32_00825 (WMI30446.1, 138 aa)
- RplQ, Ribosomal protein L17 (COG0203): QTO32_00900 (WMI30460.1, 112 aa)
- RplR, Ribosomal protein L18 (COG0256): QTO32_00865 (WMI30454.1, 105 aa)
- RplS, Ribosomal protein L19 (COG0335): QTO32_00940 (WMI30467.1, 105 aa)
- RplT, Ribosomal protein L20 (COG0292): QTO32_00950 (WMI30469.1, 118 aa)
- RplU, Ribosomal protein L21 (COG0261): QTO32_00635 (WMI30416.1, 106 aa)
- RplV, Ribosomal protein L22 (COG0091): QTO32_00815 (WMI30444.1, 115 aa)
- RplX, Ribosomal protein L24 (COG0198): QTO32_00840 (WMI30449.1, 83 aa)
- RpmA, Ribosomal protein L27 (COG0211): QTO32_00640 (WMI30417.1, 77 aa)
- RpmE, Ribosomal protein L31 (COG0254): QTO32_00475 (WMI30541.1, 86 aa)
- RpmJ, Ribosomal protein L36 (COG0257): QTO32_00480 (WMI30542.1, 41 aa)
Not found in this genome: RplA (COG0081), RplI (COG0359), RplJ (COG0244), RplO (COG0200), RplW (COG0089), RplY (COG1825), RpmB (COG0227), RpmC (COG0255), RpmD (COG1841), RpmF (COG0333), RpmG (COG0267), RpmH (COG0230), RpmI (COG0291)

Pathway or system: Ribosome 50S subunit.
